Organism: Homo sapiens
Modification: phosphorylation
Evidence: text mining, prediction, high-throughput screens or automatic expansion of pathway diagrams; not curated as such by hand; the effect may be indirect

Proteins and sites reported downstream:
EGFR: Ser1071 [REACH; PMID 23220022]

Upstream protein: TLR5
Protein name: Toll-like receptor 5